EMBL GEMs Marivita geojedonensis DPG 138: Nitrogen metabolism
Organism: Marivita geojedonensis DPG 138
7 reactions and 8 genes.
The model file names no subsystems; reactions are grouped by the subsystem or pathway that their identifiers have in BiGG, VMH, KEGG or MetaCyc, so a group may be only a fragment of its pathway.

- Allantoin + H2O -> Allantoate + H+ in the cytosol. Allantoinase (EC 3.5.2.5), encoded by WP_085637974.1.
- Cyanate + 3 H+ + Bicarbonate -> 2 CO2 + Ammonium in the cytosol. Cyanate aminohydrolase (EC 4.2.1.104), encoded by WP_085635626.1.
- 2-Oxoglutarate + L-Glutamine + 2 H+ + 2 Reduced ferredoxin -> 2 L-Glutamate + 2 Oxidized ferredoxin in the cytosol. L-glutamate ferredoxin oxidoreductase (EC 1.4.7.1), encoded by WP_085635017.1.
- CO2 + 5,10-Methylenetetrahydrofolate + Nicotinamide adenine dinucleotide - reduced + Ammonium -> Glycine + Nicotinamide adenine dinucleotide + 5,6,7,8-Tetrahydrofolate in the cytosol. GLYCL 2 (EC 2.1.2.10), encoded by WP_085636571.1 or WP_085640415.1.
- CO2 + H2O <-> Carbonic acid in the cytosol. Carboxylic acid dissociation, encoded by WP_085636708.1.
- 2 H+ + Nitrate + 2 Reduced ferredoxin -> H2O + Nitrite + 2 Oxidized ferredoxin in the cytosol. Ferredoxin-nitrate reductase (EC 1.7.7.2), encoded by WP_085635952.1.
- 2 H+ + H2O + (-)-Ureidoglycolate -> CO2 + Glyoxylate + 2 Ammonium in the cytosol. Ureidoglycolate hydrolase (EC 3.5.3.19), encoded by WP_085637970.1.